Ubiquinone biosynthesis in Tuber borchii

Class: Cofactor biosynthesis. Proteins placed by automatic annotation (unreviewed entries).

Member: 2-methoxy-6-polyprenyl-1,4-benzoquinol methylase (EC 2.1.1.201). Genes: COQ5 (B9Z19DRAFT_985071, A0A2T6ZQZ0)
  a 2-methoxy-6-(all-trans-polyprenyl)benzene-1,4-diol + S-adenosyl-L-methionine = a 5-methoxy-2-methyl-3-(all-trans-polyprenyl)benzene-1,4-diol + S-adenosyl-L-homocysteine + H(+) [RHEA:28286]
Member: 3-demethylubiquinol 3-O-methyltransferase (EC 2.1.1.64); polyprenyldihydroxybenzoate methyltransferase (EC 2.1.1.114). Genes: COQ3 (B9Z19DRAFT_284511, A0A2T6ZKS6)
  a 3-demethylubiquinol + S-adenosyl-L-methionine = a ubiquinol + S-adenosyl-L-homocysteine + H(+) [RHEA:44380]
  a 3-demethylubiquinone + S-adenosyl-L-methionine = a ubiquinone + S-adenosyl-L-homocysteine [RHEA:81215]
  a 3,4-dihydroxy-5-(all-trans-polyprenyl)benzoate + S-adenosyl-L-methionine = a 4-hydroxy-3-methoxy-5-(all-trans-polyprenyl)benzoate + S-adenosyl-L-homocysteine + H(+) [RHEA:44452]
Member: 4-hydroxybenzoate polyprenyltransferase (EC 2.5.1.39). Genes: B9Z19DRAFT_1095018 (A0A2T6ZD84)
  an all-trans-polyprenyl diphosphate + 4-hydroxybenzoate = a 4-hydroxy-3-(all-trans-polyprenyl)benzoate + diphosphate [RHEA:44504]
Member: 3-demethoxyubiquinol 3-hydroxylase (EC 1.14.99.60). Genes: COQ7 (B9Z19DRAFT_1091429, A0A2T6ZHS0)
  a 5-methoxy-2-methyl-3-(all-trans-polyprenyl)benzene-1,4-diol + AH2 + O2 = a 3-demethylubiquinol + A + H2O [RHEA:50908]
Member: 4-hydroxy-3-methoxy-5-polyprenylbenzoate decarboxylase (EC 4.1.1.130). Genes: COQ4 (B9Z19DRAFT_324560, A0A2T6ZJJ3)
  a 4-hydroxy-3-methoxy-5-(all-trans-polyprenyl)benzoate + H(+) = a 2-methoxy-6-(all-trans-polyprenyl)phenol + CO2 [RHEA:81179]
Member: 4-hydroxy-3-polyprenylbenzoate 5-hydroxylase (EC 1.14.15.45); 2-methoxy-6-polyprenylphenol 4-hydroxylase (EC 1.14.15.46). Genes: COQ6 (B9Z19DRAFT_1077733, A0A2T7A091)
  a 4-hydroxy-3-(all-trans-polyprenyl)benzoate + 2 reduced [2Fe-2S]-[ferredoxin] + O2 + 2 H(+) = a 3,4-dihydroxy-5-(all-trans-polyprenyl)benzoate + 2 oxidized [2Fe-2S]-[ferredoxin] + H2O [RHEA:81195]
  a 2-methoxy-6-(all-trans-polyprenyl)phenol + 2 reduced [2Fe-2S]-[ferredoxin] + O2 + 2 H(+) = a 2-methoxy-6-(all-trans-polyprenyl)benzene-1,4-diol + 2 oxidized [2Fe-2S]-[ferredoxin] + H2O [RHEA:81183]
Other members. Genes: B9Z19DRAFT_1076790 (A0A2T7A1L3)
